Organism: Hydrogenophaga crocea. Proteins placed by automatic annotation (unreviewed entries).

Member: phosphogluconate dehydratase (EC 4.2.1.12). Genes: edd (G9Q37_10270, A0A6G8IH37)
  6-phospho-D-gluconate = 2-dehydro-3-deoxy-6-phospho-D-gluconate + H2O [RHEA:17277]

Pathway: Entner-Doudoroff pathway (carbohydrate metabolism) in Hydrogenophaga crocea.
